MapMan bin: Amino acid metabolism > biosynthesis > serine family > non-photorespiratory serine > phosphoserine phosphatase
Species: Vaccinium macrocarpon
Database: MapMan bin assignment (PLAZA 5.0)
Identifier: 4.1.4.1.3
Parent bin: Amino acid metabolism > biosynthesis > serine family > non-photorespiratory serine

Genes assigned to this bin (1):
- vmacro17610
